# Agrobacterium tumefaciens LMG 292

Carbohydrate-active enzymes of this genome, by CAZy family (locus or protein name [GenBank protein]).
Taxonomy ID: 358
Lineage: cellular organisms; Bacteria; Pseudomonadati; Pseudomonadota; Alphaproteobacteria; Hyphomicrobiales; Rhizobiaceae; Rhizobium/Agrobacterium group; Agrobacterium; complex; Agrobacterium tumefaciens
Glycoside Hydrolases (GH) in 49 proteins; GlycosylTransferases (GT) in 53 proteins; Polysaccharide Lyases (PL) in 4 proteins; Carbohydrate Esterases (CE) in 3 proteins; Carbohydrate-Binding Modules (CBM) in 8 proteins

GH1
  G6L31_022010 [WCK05274.1]
GH2
  G6L31_010935 [WCK01751.1]
  G6L31_005735 [WCK03335.1]
GH3
  G6L31_006540 (NagZ) [WCK03484.1]
GH4
  G6L31_014565 [WCK03865.1]
  G6L31_014590 [WCK03870.1]
GH8
  G6L31_015910 [WCK04124.1]
GH10
  G6L31_009925 (UppI) [WCK01565.1]
GH13
  G6L31_009490 [WCK01487.1]
  G6L31_001235 [WCK02500.1]
  G6L31_018710 (AmyA) [WCK04658.1]
GH16
  G6L31_017175 [WCK04368.1]
  G6L31_019680 [WCK04834.1]
GH19
  G6L31_006985 [WCK01021.1]
  G6L31_002945 [WCK02816.1]
GH20
  G6L31_011040 [WCK01772.1]
GH23
  G6L31_022570 [WCK05589.1]
  G6L31_003325 [WCK02887.1]
  G6L31_008625 [WCK01326.1]
  G6L31_008650 [WCK01330.1]
GH25
  G6L31_013300 [WCK02192.1]
  G6L31_008665 [WCK01333.1]
GH26
  G6L31_015935 [WCK04129.1]
GH28
  G6L31_022395 [WCK05347.1]
  G6L31_015080 [WCK05535.1]
GH31
  G6L31_015800 [WCK04103.1]
GH32
  G6L31_002895 [WCK02808.1]
GH33
  G6L31_018420 [WCK04605.1]
GH51
  G6L31_022535 [WCK05375.1]
GH88
  G6L31_020735 [WCK05029.1]
GH102
  G6L31_012260 [WCK02006.1]
GH103
  G6L31_018115 [WCK04548.1]
  G6L31_012655 [WCK02074.1]
  G6L31_008670 [WCK01334.1]
  G6L31_010505 [WCK01672.1]
GH105
  G6L31_015075 [WCK03963.1]
  G6L31_022400 [WCK05348.1]
GH154
  G6L31_020755 [WCK05032.1]
  G6L31_022515 [WCK05371.1]
GHnc
  G6L31_003040 [WCK02834.1]
  G6L31_001125 [WCK02478.1]
  G6L31_017115 [WCK04356.1]
  G6L31_010310 [WCK01637.1]
GT1
  G6L31_011020 [WCK01768.1]
  G6L31_011010 [WCK01766.1]
GT2
  G6L31_009930 (UppH) [WCK03639.1]
  G6L31_019670 [WCK05570.1]
  G6L31_019695 [WCK04837.1]
  G6L31_009125 [WCK01418.1]
  G6L31_023130 [WCK05489.1]
  G6L31_015945 [WCK04131.1]
  G6L31_019660 [WCK04831.1]
  G6L31_015920 (BcsA) [WCK04126.1]
  G6L31_019705 [WCK04839.1]
  G6L31_000655 [WCK02395.1]
  G6L31_009935 (UppJ) [WCK01566.1]
  G6L31_019665 [WCK04832.1]
GT4
  G6L31_001535 [WCK02555.1]
  G6L31_017145 [WCK04362.1]
  G6L31_017095 [WCK04352.1]
  G6L31_017155 [WCK04364.1]
  G6L31_017150 [WCK04363.1]
  G6L31_011015 [WCK01767.1]
  G6L31_010975 [WCK01759.1]
  G6L31_015725 [WCK04089.1]
  G6L31_004330 (UppD) [WCK03076.1]
  G6L31_014860 [WCK03921.1]
  G6L31_008955 [WCK01388.1]
  G6L31_009500 [WCK01488.1]
  G6L31_017110 [WCK04355.1]
  G6L31_014875 [WCK03924.1]
GT4+GT2
  G6L31_014835 (fragment) [WCK03916.1]
GT4+GT4
  G6L31_014830 (fragment) [WCK03915.1]
GT5
  G6L31_019775 (GlgA) [WCK04853.1]
  G6L31_024265 (GlgA) [WCK05659.1]
GT19
  G6L31_005055 (LpxB) [WCK03205.1]
GT21
  G6L31_007245 [WCK03610.1]
GT25
  G6L31_007210 [WCK01064.1]
  G6L31_008380 [WCK01280.1]
GT26
  G6L31_009945 (UppL) [WCK03640.1]
GT28
  G6L31_008545 (MurG) [WCK01311.1]
GT30
  G6L31_001710 (WaaA) [WCK02590.1]
GT35
  G6L31_019790 [WCK04856.1]
GT41
  G6L31_019285 [WCK04763.1]
GT51
  G6L31_004825 [WCK03164.1]
  G6L31_012715 [WCK02085.1]
  G6L31_017680 (PbpC) [WCK04466.1]
  G6L31_011650 (MtgA) [WCK01891.1]
  G6L31_002830 [WCK02797.1]
GT84+GH189+GH94
  G6L31_011700 [WCK01901.1]
GT119
  G6L31_008550 (FtsW) [WCK01312.1]
GT121
  G6L31_000670 (UppY) [WCK02397.1]
GTnc
  G6L31_001845 [WCK02616.1]
  G6L31_019675 [WCK04833.1]
  G6L31_001200 (fragment) [WCK02493.1]
PL5
  G6L31_023175 [WCK05498.1]
  G6L31_023145 [WCK05492.1]
PL15
  G6L31_023035 [WCK05472.1]
PL33
  G6L31_020720 [WCK05026.1]
CE4
  G6L31_009650 (PuuE) [WCK01516.1]
CE9
  G6L31_011095 (NagA) [WCK01783.1]
CE11
  G6L31_008500 (LpxC) [WCK01304.1]
CBM48+GH13
  G6L31_024260 (TreZ) [WCK05788.1]
  G6L31_019785 (GlgB) [WCK04855.1]
  G6L31_024215 (GlgX) [WCK05650.1]
  G6L31_019765 (GlgX) [WCK04851.1]
CBM50
  G6L31_018075 [WCK04540.1]
  G6L31_003535 [WCK02927.1]
  G6L31_012395 (LysM) [WCK02031.1]
CBM50+CBM50
  G6L31_006495 [WCK03476.1]